One subsystem of EMBL GEMs Henriciella aquimarina LMG 24711, a genome-scale metabolic model of Henriciella aquimarina LMG 24711: 7 reactions and 1 gene.
The model file names no subsystems; reactions are grouped by the subsystem or pathway that their identifiers have in BiGG, VMH, KEGG or MetaCyc, so a group may be only a fragment of its pathway.

1. 4 hydroxyphenylacetate 3 monooxygenase nadh, EC 1.14.14.9
   H+ + NADH + O2 + 4-Hydroxyphenylacetate -> H2O + NAD+ + 3-4-Dihydroxyphenylacetate  (cytosol)

2. 3 4 dihydroxyphenylacetate 2 3 dioxygenase, EC 1.13.11.15
   O2 + 3-4-Dihydroxyphenylacetate -> H+ + 2-Hydroxy-5-carboxymethylmuconate-Semialdehyde  (cytosol)

3. 4 carboxy 2 hydroxymuconate 6 semialdehyde dehydrogenase, EC 1.2.1.60
   H2O + NAD+ + 2-Hydroxy-5-carboxymethylmuconate-Semialdehyde -> 2 H+ + NADH + 5-Carboxymethyl-2-hydroxymuconate  (cytosol)

4. 5 carboxymethyl 2 hydroxymuconate delta isomerase, EC 5.3.3.10
   5-Carboxymethyl-2-hydroxymuconate -> 5-Carboxy-2-oxohept-3-enedioate  (cytosol)

5. 5 carboxy 2 oxohept 3 enedioate decarboxylation
   H+ + 5-Carboxy-2-oxohept-3-enedioate -> CO2 + 2-Hydroxyhepta-2-4-dienedioate  (cytosol)
   Genes: WP_084399061.1

6. 2hh24dd hydratase
   H2O + 2-Hydroxyhepta-2-4-dienedioate -> 4-Hydroxy-2-ketopimelate  (cytosol)

7. 4h2kpi Lyase, EC 4.1.2.52
   4-Hydroxy-2-ketopimelate -> Pyruvate + Succinic semialdehyde  (cytosol)

Subsystem: 4 hydroxyphenylacetate catabolism